MapMan bin: Solute transport > primary active transport > V-type ATPase complex > peripheral V1 subcomplex > subunit A
Species: Zea mays
Database: MapMan bin assignment (PLAZA 5.0)
Identifier: 24.1.1.2.1
Parent bin: Solute transport > primary active transport > V-type ATPase complex > peripheral V1 subcomplex

Genes assigned to this bin (2):
- LOC103626681 (V-type proton ATPase catalytic subunit A-like)
- LOC542327 (vacuolar proton pump 3)
